A KEGG organism pathway
Organism: Aspergillus niger (black aspergilli) (Eukaryotes > Fungi > Ascomycetes > Eurotiomycetes)
Genes are placed on KEGG's reference pathway by orthology. The organism may not use every step.
Only part of this genome's gene assignments is listed here.

[Reactions]
- 2-Aminoethylphosphonate => CMP-2-aminoethylphosphonate. CTP + 2-Aminoethylphosphonate <=> Diphosphate + CMP-2-aminoethylphosphonate (R04247, EC 2.7.7.14). Catalysed by ethanolamine-phosphate cytidylyltransferase: An04g00140.
- CMP-2-aminoethylphosphonate => Diacylglyceryl-2-aminoethylphosphonate. CMP-2-aminoethylphosphonate + 1,2-Diacyl-sn-glycerol <=> CMP + Diacylglyceryl-2-aminoethylphosphonate (R04920, EC 2.7.8.1). Catalysed by ethanolaminephosphotransferase: An11g09660, An16g07870.
- N-Trimethyl-2-aminoethylphosphonate => CMP-N-trimethyl-2-aminoethylphosphonate. CTP + N-Trimethyl-2-aminoethylphosphonate <=> Diphosphate + CMP-N-trimethyl-2-aminoethylphosphonate (R02590, EC 2.7.7.15). Catalysed by choline-phosphate cytidylyltransferase: An08g00840.

This pathway is Phosphonate and phosphinate metabolism - Aspergillus niger (black aspergilli).
KEGG pathway ang00440
Class: Metabolism > Metabolism of other amino acids
